A KEGG organism pathway
Organism: Proteus mirabilis BB2000 (Prokaryotes > Bacteria > Enterobacteria > Proteus)
Projected from a reference pathway through KEGG orthologs, so not all of it need apply to this organism.

Genes:
* gapA (BB2000_1539): glyceraldehyde 3-phosphate dehydrogenase A [K00134; EC 1.2.1.12]
* BB2000_2699: type III secretion system protein [K03221]
* BB2000_2700: type III secretion system protein [K22487]

Name of this pathway: Pathogenic Escherichia coli infection - Proteus mirabilis BB2000
KEGG pathway pmib05130
Class: Human Diseases > Infectious disease: bacterial

Enteropathogenic E. coli (EPEC) and enterohemorrhagic E. coli (EHEC) are closely related pathogenic strains of Escherichia coli. The hallmark of EPEC/EHEC infections is induction of attaching and effacing (A/E) lesions that damage intestinal epithelial cells. The capacity to form A/E lesions is encoded mainly by the locus of enterocyte effacement (LEE) pathogenicity island. Tir, Map, EspF, EspG are known LEE-encoded effector proteins secreted via the type III secretion system, which is also LEE-encoded, into the host cell. EPEC and EHEC Tir's link the extracellular bacterium to the cell cytoskeleton. Map and EspF are involved in mitochondrion membrane permeabilization. EspG interacts with tubulins and stimulates microtubule destabilization. LEE-encoded adhesin or intimin (Eae) is exported via the general secretory pathway to the periplasm, where it is inserted into the outer membrane. In addition to Tir, two potential host cell-carried intimin receptors, beta1 integrin (ITGB1) and nucleolin (NCL), have so far been identified. The distinguishing feature of EHEC is the elaboration of Shiga-like toxin (Stx). Stx cleaves ribosomal RNA, thereby disrupting protein synthesis and killing the intoxicated epithelial or endothelial cells.
